MapMan bin: Vesicle trafficking > Golgi-ER retrograde trafficking > vesicle tethering > COG tethering complex > component COG4
Species: Cucumis sativus L.
Database: MapMan bin assignment (PLAZA 5.0)
Identifier: 22.2.3.1.4
Parent bin: Vesicle trafficking > Golgi-ER retrograde trafficking > vesicle tethering > COG tethering complex

Genes assigned to this bin (1):
- CsaV3_6G008330
